Phenylacetate degradation in Giesbergeria anulus

Class: Aromatic compound metabolism. Proteins placed by automatic annotation (unreviewed entries).

Member: phenylacetate--CoA ligase (EC 6.2.1.30). Genes: SAMN02982919_01740 (A0A1H9LDI2)
  2-phenylacetate + ATP + CoA = phenylacetyl-CoA + AMP + diphosphate [RHEA:20956]
